One subsystem of Paraburkholderia_fungorum_MAG_01_testmultiplegenomes (TheMEMOLab/SalmonMicrobialGenomeAtlas_SMGA), a genome-scale metabolic model of Paraburkholderia fungorum: 17 reactions and 12 genes.

1. L-aspartate oxidase, EC 1.4.3.16, 1.4.3.2
   L-aspartate + H2O + O2 => Hydrogen peroxide + Ammonium + Oxaloacetate  (cytosol)
   Genes: Paraburkholderia_fungorum_MAG_01__testmultiplegenomes.RAST.CDS.661

2. L-aspartate oxidase, EC 1.5.99
   L-aspartate + Fumarate => H+ + Iminoaspartate + Succinate  (cytosol)

3. quinolinate synthase, EC 2.5.1.72
   Dihydroxyacetone phosphate + Iminoaspartate => 2 H2O + phosphate + quinolinate(2-)  (cytosol)
   Genes: Paraburkholderia_fungorum_MAG_01__testmultiplegenomes.RAST.CDS.659

4. Nicotinate-Nucleotide Diphosphorylase (Carboxylating), EC 2.4.2.19
   2 H+ + 5-Phospho-alpha-D-ribose 1-diphosphate + quinolinate(2-) => CO2 + Nicotinate D-ribonucleotide + Diphosphate  (cytosol)
   Genes: Paraburkholderia_fungorum_MAG_01__testmultiplegenomes.RAST.CDS.660

5. Nicotinate-Nucleotide Adenylyltransferase, EC 2.7.7.1, 2.7.7.18
   ATP + H+ + Nicotinate D-ribonucleotide => Deamino-NAD+ + Diphosphate  (cytosol)

6. NAD synthase (nh3), EC 6.3.1.5, 6.3.5.1
   ATP + Deamino-NAD+ + Ammonium => AMP + H+ + NAD+ + Diphosphate  (cytosol)
   Genes: Paraburkholderia_fungorum_MAG_01__testmultiplegenomes.RAST.CDS.786

7. Nicotinate-nucleotide dimethylbenzimidazole phosphoribosyltransferase, EC 2.4.2.21
   5,6-Dimethylbenzimidazole + Nicotinate D-ribonucleotide => N1-(5-Phospho-alpha-D-ribosyl)-5,6-dimethylbenzimidazole + H+ + Nicotinate  (cytosol)
   Genes: Paraburkholderia_fungorum_MAG_01__testmultiplegenomes.RAST.CDS.702

8. nicotinic acid mononucleotide pyrophosphorylase, EC 6.3.4.21
   ATP + H2O + Nicotinate + 5-Phospho-alpha-D-ribose 1-diphosphate => ADP + Nicotinate D-ribonucleotide + phosphate + Diphosphate  (cytosol)
   Genes: Paraburkholderia_fungorum_MAG_01__testmultiplegenomes.RAST.CDS.511

9. Nicotinate D-Ribonucleotide Phosphohydrolase, EC 3.1.3.-, 3.1.3.5
   H2O + Nicotinate D-ribonucleotide => Nicotinate D-ribonucleoside + phosphate  (cytosol)
   Genes: Paraburkholderia_fungorum_MAG_01__testmultiplegenomes.RAST.CDS.425

10. Nicotinamide-D-Ribonucleotide Amidohydrolase
   H2O + NMN <=> Ammonium + Nicotinate D-ribonucleotide  (cytosol)
   Genes: Paraburkholderia_fungorum_MAG_01__testmultiplegenomes.RAST.CDS.2042

11. NAPRTase, EC 2.4.2.11
   H+ + Nicotinate + 5-Phospho-alpha-D-ribose 1-diphosphate => Nicotinate D-ribonucleotide + Diphosphate  (cytosol)
   Genes: Paraburkholderia_fungorum_MAG_01__testmultiplegenomes.RAST.CDS.511

12. L-aspartate oxidase, EC 1.4.3.16
   L-aspartate + O2 => Hydrogen peroxide + H+ + Iminoaspartate  (cytosol)
   Genes: Paraburkholderia_fungorum_MAG_01__testmultiplegenomes.RAST.CDS.661

13. NAD Kinase, EC 2.7.1.23
   ATP + NAD+ => ADP + H+ + NADP+  (cytosol)
   Genes: Paraburkholderia_fungorum_MAG_01__testmultiplegenomes.RAST.CDS.1988

14. NAD kinase (dTTP), EC 2.7.1.23
   dTTP + NAD+ => dTDP + H+ + NADP+  (cytosol)
   Genes: Paraburkholderia_fungorum_MAG_01__testmultiplegenomes.RAST.CDS.1988

15. NADP phosphatase, EC 3.1.3.-, 3.1.3.1, 3.1.3.2
   H2O + NADP+ => NAD+ + phosphate  (cytosol)

16. NAD(P) transhydrogenase (B-specific)
   NAD+ + NADPH <=> NADH + NADP+  (cytosol)
   Genes: Paraburkholderia_fungorum_MAG_01__testmultiplegenomes.RAST.CDS.1057 or Paraburkholderia_fungorum_MAG_01__testmultiplegenomes.RAST.CDS.1058 or Paraburkholderia_fungorum_MAG_01__testmultiplegenomes.RAST.CDS.1056

17. NAD(P) transhydrogenase, EC 1.6.1.1
   2 H+ [extracellular space] + NADH [cytosol] + NADP+ [cytosol] => 2 H+ [cytosol] + NAD+ [cytosol] + NADPH [cytosol]
   Genes: Paraburkholderia_fungorum_MAG_01__testmultiplegenomes.RAST.CDS.1057 or Paraburkholderia_fungorum_MAG_01__testmultiplegenomes.RAST.CDS.1056 or Paraburkholderia_fungorum_MAG_01__testmultiplegenomes.RAST.CDS.1058

Subsystem: NAD metabolism